Pathway: Cysteine and methionine metabolism - Ralstonia nicotianae
KEGG pathway rnc00270
Organism: Ralstonia nicotianae (Prokaryotes > Bacteria > Betaproteobacteria > Ralstonia)
Derived from the reference map by orthology, which does not show that the pathway is active here.
Class: Metabolism > Amino acid metabolism

Cysteine and methionine are sulfur-containing amino acids. Cysteine is synthesized from serine through different pathways in different organism groups. In bacteria and plants, cysteine is converted from serine (via acetylserine) by transfer of hydrogen sulfide. In animals, methionine-derived homocysteine is used as sulfur source and its condensation product with serine (cystathionine) is converted to cysteine. Cysteine is metabolized to pyruvate in multiple routes. Methionine is an essential amino acid, which animals cannot synthesize. In bacteria and plants, methionine is synthesized from aspartate. S-Adenosylmethionine (SAM), synthesized from methionine and ATP, is a methyl group donor in many important transfer reactions including DNA methylation for regulation of gene expression. SAM may also be used to regenerate methionine in the methionine salvage pathway.

Methionine biosynthesis, aspartate => homoserine => methionine (module M00017, complete in this genome):
1. L-Aspartate => 4-Phospho-L-aspartate. ATP + L-Aspartate <=> ADP + 4-Phospho-L-aspartate (R00480, EC 2.7.2.4). Catalysed by aspartate kinase: GO999_10600.
2. 4-Phospho-L-aspartate => L-Aspartate 4-semialdehyde. L-Aspartate 4-semialdehyde + Orthophosphate + NADP+ <=> 4-Phospho-L-aspartate + NADPH + H+ (R02291, EC 1.2.1.11). Catalysed by aspartate-semialdehyde dehydrogenase: asd (GO999_06930).
3. L-Aspartate 4-semialdehyde <=> L-Homoserine. L-Homoserine + NAD+ <=> L-Aspartate 4-semialdehyde + NADH + H+ (R01773, EC 1.1.1.3). Catalysed by homoserine dehydrogenase: GO999_09770. Alternatively: L-Homoserine + NADP+ <=> L-Aspartate 4-semialdehyde + NADPH + H+ (R01775, EC 1.1.1.3). Catalysed by homoserine dehydrogenase: GO999_09770.
4. L-Homoserine <=> O-Succinyl-L-homoserine. Succinyl-CoA + L-Homoserine <=> CoA + O-Succinyl-L-homoserine (R01777, EC 2.3.1.46). Catalysed by homoserine O-acetyltransferase/O-succinyltransferase: GO999_16570.
5. O-Succinyl-L-homoserine => L-Cystathionine. O-Succinyl-L-homoserine + L-Cysteine <=> L-Cystathionine + Succinate (R03260, EC 2.5.1.48). Catalysed by cystathionine gamma-synthase: GO999_17935.
6. From the product of step 3: L-Homoserine => O-Phospho-L-homoserine. Reaction R01771. No gene is listed for this step.
7. O-Phospho-L-homoserine => L-Cystathionine. Reaction R13363. No gene is listed for this step.
8. L-Cystathionine => L-Homocysteine. L-Cystathionine + H2O <=> L-Homocysteine + Ammonia + Pyruvate (R01286, EC 4.4.1.13). Catalysed by cysteine-S-conjugate beta-lyase: GO999_08060.
9. L-Homocysteine => L-Methionine. 5-Methyltetrahydrofolate + L-Homocysteine <=> Tetrahydrofolate + L-Methionine (R00946, EC 2.1.1.13). Catalysed by 5-methyltetrahydrofolate--homocysteine methyltransferase: GO999_15250, metH (GO999_15255). Alternatively: 5-Methyltetrahydropteroyltri-L-glutamate + L-Homocysteine <=> Tetrahydropteroyltri-L-glutamate + L-Methionine (R04405, EC 2.1.1.14). Catalysed by 5-methyltetrahydropteroyltriglutamate--homocysteine methyltransferase: metE (GO999_17465).

Cysteine biosynthesis, serine => cysteine (module M00021, complete in this genome):
1. L-Serine <=> O-Acetyl-L-serine. L-Serine + Acetyl-CoA <=> O-Acetyl-L-serine + CoA (R00586, EC 2.3.1.30). Catalysed by serine O-acetyltransferase: GO999_21095, cysE (GO999_10645).
2. O-Acetyl-L-serine + Hydrogen sulfide => L-Cysteine. O-Acetyl-L-serine + Hydrogen sulfide <=> L-Cysteine + Acetate (R00897, EC 2.5.1.47). Catalysed by cysteine synthase: GO999_23355.

Methionine degradation (module M00035, partly present):
1. L-Methionine => S-Adenosyl-L-methionine. Orthophosphate + Diphosphate + S-Adenosyl-L-methionine <=> ATP + L-Methionine + H2O (R00177, EC 2.5.1.6). Catalysed by S-adenosylmethionine synthetase: GO999_16010.
2. S-Adenosyl-L-methionine => S-Adenosyl-L-homocysteine. S-Adenosyl-L-methionine + DNA cytosine <=> S-Adenosyl-L-homocysteine + 5-Methylcytosine in DNA (R04858, EC 2.1.1.37). Catalysed by DNA (cytosine-5)-methyltransferase 1: dcm (GO999_04580).
3. S-Adenosyl-L-homocysteine => L-Homocysteine. S-Adenosyl-L-homocysteine + H2O <=> Adenosine + L-Homocysteine (R00192, EC 3.13.2.1). Catalysed by adenosylhomocysteinase: GO999_16235.
4. L-Serine + L-Homocysteine => L-Cystathionine. Reaction R01290. No gene is listed for this step.

Further reactions:
  S-Adenosyl-L-methionine => S-Adenosylmethioninamine. S-Adenosyl-L-methionine + H+ <=> S-Adenosylmethioninamine + CO2 (R00178, EC 4.1.1.50). Catalysed by S-adenosylmethionine decarboxylase: speD (GO999_20490).
  S-Adenosylmethioninamine => 5'-Methylthioadenosine. S-Adenosylmethioninamine + Putrescine <=> 5'-Methylthioadenosine + Spermidine (R01920, EC 2.5.1.16). Catalysed by spermidine synthase: GO999_20570.
  5'-Methylthioadenosine => 5-Methylthio-D-ribose. 5'-Methylthioadenosine + H2O <=> Adenine + 5-Methylthio-D-ribose (R01401, EC 3.2.2.9). Catalysed by adenosylhomocysteine nucleosidase: GO999_00380.
  5'-Methylthioadenosine => S-Methyl-5-thio-D-ribose 1-phosphate. 5'-Methylthioadenosine + Orthophosphate <=> Adenine + S-Methyl-5-thio-D-ribose 1-phosphate (R01402, EC 2.4.2.28). Catalysed by purine-nucleoside/S-methyl-5'-thioadenosine phosphorylase / adenosine deaminase: pgeF (GO999_07925).
  4-Methylthio-2-oxobutanoic acid => L-Methionine. 4-Methylthio-2-oxobutanoic acid + L-Glutamate <=> L-Methionine + 2-Oxoglutarate (R07396, EC 2.6.1.57). Catalysed by aromatic-amino-acid transaminase: GO999_11435.
  S-Adenosyl-L-homocysteine => S-Ribosyl-L-homocysteine. S-Adenosyl-L-homocysteine + H2O <=> S-Ribosyl-L-homocysteine + Adenine (R00194, EC 3.2.2.9). Catalysed by adenosylhomocysteine nucleosidase: GO999_00380.
  Methanethiol => L-Methionine. O-Acetyl-L-homoserine + Methanethiol <=> L-Methionine + Acetate (R00651, EC 2.5.1.49). Catalysed by O-acetylhomoserine (thiol)-lyase: GO999_21820, GO999_07575.
  S-Adenosyl-L-methionine => N-Acyl-L-homoserine lactone + 5'-Methylthioadenosine. Acyl-[acyl-carrier protein] + S-Adenosyl-L-methionine <=> Acyl-carrier protein + 5'-Methylthioadenosine + N-Acyl-L-homoserine lactone (R08940, EC 2.3.1.184). Catalysed by acyl homoserine lactone synthase: GO999_17925, GO999_00830.
  L-Homoserine => O-Acetyl-L-homoserine. Acetyl-CoA + L-Homoserine <=> CoA + O-Acetyl-L-homoserine (R01776, EC 2.3.1.31). Catalysed by homoserine O-acetyltransferase/O-succinyltransferase: GO999_16570.
  O-Acetyl-L-homoserine => L-Homocysteine. O-Acetyl-L-homoserine + Hydrogen sulfide <=> L-Homocysteine + Acetate (R01287, EC 2.5.1.49). Catalysed by O-acetylhomoserine (thiol)-lyase: GO999_21820, GO999_07575.
  O-Acetyl-L-homoserine => L-Homocysteine. O-Acetyl-L-homoserine + Thiosulfate + Thioredoxin + H+ <=> L-Homocysteine + Sulfite + Thioredoxin disulfide + Acetate (R02026). Catalysed by cystathionine gamma-synthase: GO999_17935; O-acetylhomoserine (thiol)-lyase: GO999_21820, GO999_07575.
  O-Acetyl-L-homoserine => L-Cystathionine. O-Acetyl-L-homoserine + L-Cysteine <=> L-Cystathionine + Acetate (R03217, EC 2.5.1.48). Catalysed by cystathionine gamma-synthase: GO999_17935.
  O-Succinyl-L-homoserine => 2-Oxobutanoate. O-Succinyl-L-homoserine + H2O <=> 2-Oxobutanoate + Succinate + Ammonia (R00999, EC 2.5.1.48). Catalysed by cystathionine gamma-synthase: GO999_17935.
  2-Oxobutanoate <=> (S)-2-Aminobutanoate. (S)-2-Aminobutanoate + 2-Oxoglutarate <=> 2-Oxobutanoate + L-Glutamate (R10991, EC 2.6.1.42). Catalysed by branched-chain amino acid aminotransferase: GO999_13785.
  (S)-2-Aminobutanoate => gamma-L-Glutamyl-L-2-aminobutyrate. ATP + L-Glutamate + (S)-2-Aminobutanoate <=> ADP + Orthophosphate + gamma-L-Glutamyl-L-2-aminobutyrate (R10993, EC 6.3.2.2). Catalysed by glutamate---cysteine ligase: gshA (GO999_14955).
  gamma-L-Glutamyl-L-2-aminobutyrate => Ophthalmate. ATP + gamma-L-Glutamyl-L-2-aminobutyrate + Glycine <=> ADP + Orthophosphate + Ophthalmate (R10994, EC 6.3.2.3). Catalysed by glutathione synthase: gshB (GO999_14950).
  O-Succinyl-L-homoserine => L-Homocysteine. O-Succinyl-L-homoserine + Hydrogen sulfide <=> L-Homocysteine + Succinate (R01288, EC 2.5.1.48). Catalysed by cystathionine gamma-synthase: GO999_17935.
  L-Cysteine <=> Pyruvate. L-Cysteine + H2O <=> Hydrogen sulfide + Pyruvate + Ammonia (R00782, EC 4.4.1.13). Catalysed by cysteine-S-conjugate beta-lyase: GO999_08060.
  3-Sulfino-L-alanine => 3-Sulfinylpyruvate. 3-Sulfino-L-alanine + 2-Oxoglutarate <=> 3-Sulfinylpyruvate + L-Glutamate (R02619, EC 2.6.1.1). Catalysed by aspartate aminotransferase: GO999_18720, GO999_20190, GO999_10990.
  Mercaptopyruvate => Pyruvate. Mercaptopyruvate + Thioredoxin <=> Hydrogen sulfide + Pyruvate + Thioredoxin disulfide (R03105, EC 2.8.1.2). Catalysed by thiosulfate/3-mercaptopyruvate sulfurtransferase: GO999_05735.
  L-Cysteine <=> Mercaptopyruvate. L-Cysteine + 2-Oxoglutarate <=> Mercaptopyruvate + Glutamate (R00896, EC 2.6.1.1). Catalysed by aspartate aminotransferase: GO999_18720, GO999_20190, GO999_10990.
  L-Cysteate <=> 3-Sulfopyruvate. L-Cysteate + 2-Oxoglutarate <=> 3-Sulfopyruvate + L-Glutamate (R02433, EC 2.6.1.1). Catalysed by aspartate aminotransferase: GO999_18720, GO999_20190, GO999_10990.
  L-Cystine => Thiocysteine. L-Cystine + H2O <=> Pyruvate + Ammonia + Thiocysteine (R02408, EC 4.4.1.13). Catalysed by cysteine-S-conjugate beta-lyase: GO999_08060.
  L-Serine => Dehydroalanine. L-Serine <=> Dehydroalanine + H2O (R00590, EC 4.3.1.17). Catalysed by L-serine dehydratase: GO999_00770.
  O-Phospho-L-serine <=> 3-Phosphonooxypyruvate. O-Phospho-L-serine + 2-Oxoglutarate <=> 3-Phosphonooxypyruvate + L-Glutamate (R04173, EC 2.6.1.52). Catalysed by phosphoserine aminotransferase: serC (GO999_11895).
  3-Phosphonooxypyruvate <=> 3-Phospho-D-glycerate. 3-Phospho-D-glycerate + NAD+ <=> 3-Phosphonooxypyruvate + NADH + H+ (R01513, EC 1.1.1.95). Catalysed by D-3-phosphoglycerate dehydrogenase / 2-oxoglutarate reductase: GO999_16630.
  O-Phospho-L-serine => L-Cysteine. O-Phospho-L-serine + Hydrogen sulfide <=> L-Cysteine + Orthophosphate (R07274, EC 2.5.1.47). Catalysed by cysteine synthase: GO999_23355.
  1-Aminocyclopropane-1-carboxylate => 2-Oxobutanoate. 1-Aminocyclopropane-1-carboxylate + H2O <=> 2-Oxobutanoate + Ammonia (R00997, EC 3.5.99.7). Catalysed by 1-aminocyclopropane-1-carboxylate deaminase: GO999_17285.
  O-Acetyl-L-serine => S-Sulfo-L-cysteine. O-Acetyl-L-serine + Thiosulfate <=> S-Sulfo-L-cysteine + Acetate (R03132, EC 2.5.1.144). Catalysed by S-sulfo-L-cysteine synthase (O-acetyl-L-serine-dependent): cysM (GO999_11825).
  (2R)-3-Sulfolactate <=> 3-Sulfopyruvate. (2R)-3-Sulfolactate + NAD+ <=> 3-Sulfopyruvate + NADH + H+ (R07136, EC 1.1.1.37). Catalysed by malate dehydrogenase: GO999_06875.

Compounds on the reference map, across all species:
S-Adenosyl-L-methionine; S-Adenosyl-L-homocysteine; Pyruvate; L-Alanine; L-Aspartate; Glutathione; Sulfate; L-Serine; L-Methionine; Sulfite; L-Cysteine; 2-Oxobutanoate; L-Homocysteine; 5'-Methylthioadenosine; 3-Phospho-D-glycerate; L-Homoserine; Hydrogen sulfide; Methanethiol; L-Aspartate 4-semialdehyde; L-Cystine; L-Cysteate; 3-Sulfino-L-alanine; D-Cysteine; Mercaptopyruvate; O-Acetyl-L-serine; O-Phospho-L-serine; O-Acetyl-L-homoserine; O-Phospho-L-homoserine; O-Succinyl-L-homoserine; S-Adenosylmethioninamine; 4-Methylthio-2-oxobutanoic acid; 1-Aminocyclopropane-1-carboxylate; L-Homocystine; Thiocysteine; Dehydroalanine; L-Cystathionine; (S)-2-Aminobutanoate; L-Methionine S-oxide; 4-Phospho-L-aspartate; 5-Methylthio-D-ribose; N-Formylmethionine; 3-Phosphonooxypyruvate; S-Inosyl-L-homocysteine; S-Ribosyl-L-homocysteine; S-Methyl-5-thio-D-ribose 1-phosphate; S-Methyl-5-thio-D-ribulose 1-phosphate; Nicotianamine; Aminoacyl-L-methionine; S-Glutathionyl-L-cysteine; 3-Sulfinylpyruvate; 3-Sulfopyruvate; 3-Mercaptolactate; S-Sulfo-L-cysteine; Ethylene; 3-(Methylthio)propanoate; Sulfur dioxide; 1-Deoxy-D-xylulose 5-phosphate; HSO3-; (S)-3-Sulfolactate; (2R)-3-Sulfolactate; 1,2-Dihydroxy-5-(methylthio)pent-1-en-3-one; 2,3-Diketo-5-methylthiopentyl-1-phosphate; 2-Hydroxy-3-keto-5-methylthiopentenyl-1-phosphate; N-Acyl-L-homoserine lactone; 5'-S-Methyl-5'-thioinosine; gamma-L-Glutamyl-L-2-aminobutyrate; Ophthalmate; S-Methyl-1-thio-D-xylulose 5-phosphate

Modules complete in this genome:
  Cysteine biosynthesis, serine => cysteine (M00021)
  Methionine biosynthesis, aspartate => homoserine => methionine (M00017)

Related pathways:
  Glycolysis / Gluconeogenesis; Alanine, aspartate and glutamate metabolism; Glycine, serine and threonine metabolism; Valine, leucine and isoleucine biosynthesis; Glutathione metabolism; Pyruvate metabolism; Propanoate metabolism; Pantothenate and CoA biosynthesis; Terpenoid backbone biosynthesis; Sulfur metabolism
